One subsystem of EMBL GEMs Desulfotomaculum alcoholivorax DSM 16058, a genome-scale metabolic model of Desulfotomaculum alcoholivorax DSM 16058: 7 reactions and 8 genes.
The model file names no subsystems; reactions are grouped by the subsystem or pathway that their identifiers have in BiGG, VMH, KEGG or MetaCyc, so a group may be only a fragment of its pathway.

reaction | equation | compartment | EC | gene rule | PMID
Acetyl CoA C acyltransferase  decanoyl CoA | Acetyl-CoA + Decanoyl CoA <=> 3-Oxododecanoyl-CoA + CoA | cytosol | 2.3.1.16 | WP_027365189.1 | -
Acetyl CoA C acyltransferase  dodecanoyl CoA | Acetyl-CoA + Dodecanoyl CoA n C120CoA <=> 3-Oxotetradecanoyl-CoA + CoA | cytosol | - | WP_027365189.1 | -
Acyl CoA dehydrogenase  2 methylbutnoyl CoA | O2 + 2 2-Methylbutanoyl-CoA => 2 H2O + 2 Trans-2-Methylbut-2-enoyl-CoA | cytosol | 1.3.99.2 | WP_027363726.1 or WP_027365190.1 | -
Acyl CoA dehydrogenase  decanoyl CoA | NAD+ + Decanoyl CoA <=> Trans-Dec-2-enoyl-CoA + H+ + NADH | cytosol | 1.1.1, 1.3.99.3 | WP_027363723.1 or WP_027366159.1 | -
Acyl CoA dehydrogenase  dodecanoyl CoA | NAD+ + Dodecanoyl CoA n C120CoA <=> H+ + NADH + Trans Dodec 2 enoyl CoA | cytosol | - | WP_027363723.1 or WP_027366159.1 | -
3 hydroxyacyl CoA dehydrogenase | NAD+ + 3-Hydroxy-2-methylpropanoate => H+ + NADH + S Methylmalonate semialdehyde | cytosol | - | WP_027365188.1 | -
B-ketoacyl synthetase (n-C14:0) | Acetyl-CoA + 17 H+ + 6 Malonyl-CoA + 12 NADPH => 6 CO2 + 7 CoA + 5 H2O + 12 NADP+ + Tetradecanoate (n-C14:0) | cytosol | 2.3.1.41 | WP_027363572.1 and WP_034629168.1 | -

Subsystem: Lipids